# Ascorbate and aldarate metabolism - Lacticaseibacillus parahuelsenbergensis
KEGG pathway lpah00053
Organism: Lacticaseibacillus parahuelsenbergensis (Prokaryotes > Bacteria > Bacilli > Lacticaseibacillus)
The steps and any description are KEGG's general ones. This genome's genes are matched to them by orthology.
Only part of this genome's gene assignments is listed here.
Class: Metabolism > Carbohydrate metabolism

Ascorbate degradation, ascorbate => D-xylulose-5P (module M00550, complete in this genome)
1) Ascorbate => L-Ascorbate 6-phosphate. Protein N(pi)-phospho-L-histidine + Ascorbate <=> Protein histidine + L-Ascorbate 6-phosphate (R07671, EC 2.7.1.194). Catalysed by ascorbate PTS system EIIC component: LACPH_000163.
2) L-Ascorbate 6-phosphate => 3-Dehydro-L-gulonate 6-phosphate. L-Ascorbate 6-phosphate + H2O <=> 3-Dehydro-L-gulonate 6-phosphate (R07677, EC 3.1.1.-). Catalysed by L-ascorbate 6-phosphate lactonase: ulaG (LACPH_002632).
3) 3-Dehydro-L-gulonate 6-phosphate => L-Xylulose 5-phosphate. Reaction R07125.
4) L-Xylulose 5-phosphate => L-Ribulose 5-phosphate. L-Ribulose 5-phosphate <=> L-Xylulose 5-phosphate (R03244, EC 5.1.3.22). Catalysed by L-ribulose-5-phosphate 3-epimerase: LACPH_002626.
5) L-Ribulose 5-phosphate => D-Xylulose 5-phosphate. Reaction R05850.

Further reactions
- beta-D-Glucuronoside => D-Glucuronate. H2O + beta-D-Glucuronoside <=> D-Glucuronate + Alcohol (R01478, EC 3.2.1.31). Catalysed by beta-glucuronidase: uidA (LACPH_000043).

Modules complete in this genome
- Ascorbate degradation, ascorbate => D-xylulose-5P (M00550)
